Organism: Equus caballus

Receptors in cell-cell communication lists:
- SELE (E-selectin): listed by ConnectomeDB2025; inferred from the human pair; PMID 29296932
- SELL: listed by ConnectomeDB2025; inferred from the human pair; PMID 7692600, 8977216
- SELP: listed by ConnectomeDB2025; inferred from the human pair; PMID 29296932

Ligand: CD34